Organism: Beta vulgaris
Source: MapMan bin assignment (PLAZA 5.0)

Genes assigned to this bin (2):
- EL10Ac9g21881
- EL10Ac2g04199

MapMan bin: Vesicle trafficking > post-Golgi trafficking > vesicle tethering > RAB5-RAB7-dependent pathway > RAB5 canonical effector (EREX)
Identifier: 22.3.4.5.3
Parent bin: Vesicle trafficking > post-Golgi trafficking > vesicle tethering > RAB5-RAB7-dependent pathway
